Glycogen biosynthesis in Chlorobium ferrooxidans DSM 13031

Class: Glycan biosynthesis. Proteins placed by automatic annotation (unreviewed entries).

Member: starch synthase (EC 2.4.1.21). Genes: glgA (CferDRAFT_0684, Q0YR33)
  [(1->4)-alpha-D-glucosyl](n) + ADP-alpha-D-glucose = [(1->4)-alpha-D-glucosyl](n+1) + ADP + H(+) [RHEA:18189]
